GMP biosynthesis in Hwanghaeella grinnelliae

Class: Purine metabolism. Proteins placed by automatic annotation (unreviewed entries).

Sub-pathway: GMP from XMP (L-Gln route)
Step 1 of 1: GMP synthase (glutamine-hydrolyzing) (EC 6.3.5.2). Genes: guaA (EOI86_10255, A0A437QYK2)
  XMP + L-glutamine + ATP + H2O = GMP + L-glutamate + AMP + diphosphate + 2 H(+) [RHEA:11680]
